Lipoprotein biosynthesis (N-acyl transfer) in Hansschlegelia quercus

Class: Protein modification. Proteins placed by automatic annotation (unreviewed entries).

Member: apolipoprotein N-acyltransferase (EC 2.3.1.269). Genes: lnt (EYR15_08070, A0A4Q9GQ31)
  N-terminal S-1,2-diacyl-sn-glyceryl-L-cysteinyl-[lipoprotein] + a glycerophospholipid = N-acyl-S-1,2-diacyl-sn-glyceryl-L-cysteinyl-[lipoprotein] + a 2-acyl-sn-glycero-3-phospholipid + H(+) [RHEA:48228]
